One subsystem of 1841481 (GEMsforTrophicLevels), a genome-scale metabolic model of Seriola lalandi dorsalis: 10 reactions and 3 genes.

1. 3- (4-Hydroxyphenyl-)Lactate Formation, EC 1.1.1.222, 1.1.1.237
   4-hydroxyphenylpyruvate + H+ + NADH => NAD+ + 4-hydroxyphenyllactate  (mitochondria)
   Evidence: PMID 11583838, 12232327

2. 4-Hydroxycinnamate Formation, EC 4.2.1.-
   4-hydroxyphenyllactate => H2O + 4-coumarate  (mitochondria)
   Evidence: PMID 11583838, 12232327

3. P-Coumaroyl Coenzyme A Formation, EC 6.2.1.12
   ATP + CoA + 4-coumarate => AMP + PPi + 4-coumaroyl-CoA  (mitochondria)
   Evidence: PMID 11583838, 12232327

4. 4-Hydroxybenzoyl Coenzyme A Formation
   CoA + H2O + NAD+ + 4-coumaroyl-CoA => acetyl-CoA + H+ + NADH + 4-hydroxybenzoyl-CoA  (mitochondria)
   Evidence: PMID 11583838, 12232327

5. 4-Hydroxybenzoate Formation, EC 3.1.2.23
   H2O + 4-hydroxybenzoyl-CoA => 4-hydroxybenzoate + CoA + H+  (mitochondria)
   Evidence: PMID 11583838, 12232327

6. Hydroxylation of 3-Decaprenyl-4-Hydroxybenzoate (NADH)
   3-decaprenyl-4-hydroxybenzoate + H+ + NADH + O2 => 3,4-dihydroxy-5-all-trans-decaprenylbenzoate + H2O + NAD+  (mitochondria)
   Evidence: PMID 11051212

7. Ubiquinone Biosynthesis Monooxgenase Coq6
   2-methoxy-6-(all-trans-decaprenyl)phenol + O2 => H2O + 2-Decaprenyl-6-Methoxy-1,4-Benzoquinone  (mitochondria)
   Genes: coq6
   Evidence: PMID 11051212, 1965190, 7380842

8. Ubiquinone Biosynthesis Methyltransferase Coq5
   SAM + 2-Decaprenyl-6-Methoxy-1,4-Benzoquinone => H+ + SAH + 2-Decaprenyl-6-Methoxy-3-Methyl-1,4-Benzoquinone  (mitochondria)
   Evidence: PMID 10777520, 1965190, 7380842

9. Ubiquinone Biosynthesis Coq7, EC 3.1.1.1
   H+ + NADPH + O2 + 2-Decaprenyl-6-Methoxy-3-Methyl-1,4-Benzoquinone => H2O + NADP+ + 2-Decaprenyl-5-Hydroxy-6-Methoxy-3-Methyl-1,4-Benzoquinone  (mitochondria)
   Genes: coq7
   Evidence: PMID 11051212, 1965190, 7380842

10. Methyltransferase Coq3
   SAM + 2-Decaprenyl-5-Hydroxy-6-Methoxy-3-Methyl-1,4-Benzoquinone => H+ + SAH + ubiquinone  (mitochondria)
   Genes: coq3
   Evidence: PMID 10777520, 11051212, 1965190, 7380842

Subsystem: Ubiquinone synthesis